Pathway: Cytokine-cytokine receptor interaction - Monodelphis domestica (gray short-tailed opossum)
KEGG pathway mdo04060
Organism: Monodelphis domestica (gray short-tailed opossum) (Eukaryotes > Animals > Mammals > Didelphimorphia)
Projected from a reference pathway through KEGG orthologs, so not all of it need apply to this organism.
Class: Environmental Information Processing > Signaling molecules and interaction

Cytokines are soluble extracellular proteins or glycoproteins that are crucial intercellular regulators and mobilizers of cells engaged in innate as well as adaptive inflammatory host defenses, cell growth, differentiation, cell death, angiogenesis, and development and repair processes aimed at the restoration of homeostasis. Cytokines are released by various cells in the body, usually in response to an activating stimulus, and they induce responses through binding to specific receptors on the cell surface of target cells. Cytokines can be grouped by structure into different families and their receptors can likewise be grouped.

Interactions and regulation (reference wiring, genes placed by orthology)
- Key: -> activation, -| inhibition, => induced expression, =| repressed expression, --- binding, -+- dissociation, ..> indirect effect, -/- lost interaction, ... state change.
- IL6 -> the complex of IL6ST + IL6R
- IFN3 group (IFN3, IFN7, IFN4, IFN2, 100021368 [IFNA], 100021419 [IFNA], 100021467 [IFNA]) -> IFNAR2
- TNF -> TNFRSF1A; TNFRSF1B
- CCL25 -> CCR9; ACKR4
- CCL19 -> ACKR4; CCR7
- CCL21 -> ACKR4; CCR7
- 100022317 [CCL3]/103100967 [CCL3]/103101147 [CCL3] -> 100023438 [CCR5]/100029731 [CCR5]/100030002 [CCR5]
- 100017283 [CCL4] group (100017283 [CCL4], 100017328 [CCL4], 100017364 [CCL4], 100017393 [CCL4], 100017436 [CCL4], 100020842 [CCL4], 103099606 [CCL4], 103101444 [CCL4]) -> 100023438 [CCR5]/100029731 [CCR5]/100030002 [CCR5]
- CXCL1 -> CXCR1; CXCR2
- IL8 -> CXCR1; CXCR2
- IL2 -> the complex of IL2RG + IL2RB + IL2RA; the complex of IL2RG + IL2RB
- IL7 -> the complex of IL7R + IL2RG
- IL12A/IL12B -> the complex of IL12RB2 + IL12RB1
- IFNB1 -> IFNAR2
- IFNK -> IFNAR2
- LTA -> TNFRSF1A; TNFRSF1B; LTBR
- LTB -> LTBR
- TNFSF14 -> LTBR; TNFRSF6B
- TGFB1 is linked to the complex of TGFBR1 + TGFBR2 (relation type not given)
- TGFB2 is linked to the complex of TGFBR1 + TGFBR2 (relation type not given)
- TGFB3 is linked to the complex of TGFBR1 + TGFBR2 and the complex of ACVRL1 + TGFBR2 (relation type not given)
- GDF15 is linked to TGFBR2 (relation type not given)
- BMP2 -> the complex of BMPR1A + ACVR2A; the complex of BMPR1A + ACVR2B; the complex of BMPR1A + BMPR2; the complex of ACVR2A + BMPR1B; the complex of BMPR1B + ACVR2B; the complex of BMPR2 + BMPR1B
- BMP4 -> the complex of BMPR1A + ACVR2A; the complex of BMPR1A + ACVR2B; the complex of BMPR1A + BMPR2; the complex of ACVR2A + BMPR1B; the complex of BMPR1B + ACVR2B; the complex of BMPR2 + BMPR1B
- GDF5 -> the complex of BMPR1A + ACVR2A; the complex of BMPR1A + ACVR2B; the complex of BMPR1A + BMPR2; the complex of ACVR2A + BMPR1B; the complex of BMPR1B + ACVR2B; the complex of BMPR2 + BMPR1B
- GDF6 -> the complex of BMPR1A + ACVR2A; the complex of BMPR1A + ACVR2B; the complex of BMPR1A + BMPR2; the complex of ACVR2A + BMPR1B; the complex of BMPR1B + ACVR2B; the complex of BMPR2 + BMPR1B
- CCL17 -> CCR4
- CCL22 -> CCR4
- CCL5 -> CCR4; 100023438 [CCR5]/100029731 [CCR5]/100030002 [CCR5]; CCR3; CCR1
- CXCL9 -> CXCR3/100018972 [CXCR3]
- CXCL10 -> CXCR3/100018972 [CXCR3]
- CXCL11 -> CXCR3/100018972 [CXCR3]
- IL9 -> the complex of 103093950 [IL9R] + IL2RG
- IL15 -> the complex of IL15RA + IL2RG + IL2RB
- IL27/EBI3 -> the complex of IL27RA + IL6ST
- IL1A -> the complex of IL1RAP + IL1R1; IL1R2
- IL1B -> the complex of IL1RAP + IL1R1; IL1R2
- IL1RN -> IL1R2
- IL1RN -| the complex of IL1RAP + IL1R1
- IL36RN -> the complex of IL1RAP + IL36R
- TNFSF15 -> TNFRSF6B; TNFRSF25
- TNFSF10 -> TNFRSF10A
- GDF2 is linked to the complex of ACVRL1 + ACVR2A and the complex of ACVRL1 + BMPR2 (relation type not given)
- BMP10 is linked to the complex of ACVRL1 + ACVR2A and the complex of ACVRL1 + BMPR2 (relation type not given)
- INHA is linked to ACVR2A and ACVR2B (relation type not given)
- BMP3 is linked to ACVR2B (relation type not given)
- GDF7 -> the complex of BMPR1A + ACVR2A; the complex of BMPR1A + ACVR2B; the complex of BMPR1A + BMPR2; the complex of ACVR2A + BMPR1B; the complex of BMPR1B + ACVR2B; the complex of BMPR2 + BMPR1B
- BMP15 -> the complex of BMPR2 + BMPR1B
- 100022317 [CCL3]/103100967 [CCL3]/103101147 [CCL3] -> CCR1
- CXCL13 -> CXCR3/100018972 [CXCR3]; CXCR5
- CXCL12 -> CXCR4; ACKR3
- CXCL16 -> CXCR6
- TSLP -> the complex of CRLF2 + IL7R
- CNTF -> the complex of CNTFR + LIFR + IL6ST
- CTF1/103094967 [CTF2] -> the complex of LIFR + IL6ST
- LIF -> the complex of LIFR + IL6ST
- 100026042 [IL36B] -> the complex of IL1RAP + IL36R
- IL36A/100026087 [IL36G] -> the complex of IL1RAP + IL36R
- IL38 -> the complex of IL1RAP + IL36R
- 103101192 [IL18]/103101367 [IL18]/103102395 [IL18] -> the complex of IL18RAP + IL18R1
- EDA -> EDAR
- EDA -> EDA2R
- NGF -> NGFR/100024870 [NGFR]
- GDF10 is linked to ACVR2A (relation type not given)
- IL5 -> the complex of IL5RA + CSF2RB
- CSF2 -> the complex of CSF2RB + CSF2RA
- OSM -> the complex of LIFR + IL6ST
- OSM -> the complex of OSMR + IL6ST
- IL17A -> the complex of IL17RA + IL17RC
- IL33 -> the complex of IL33R + IL1RAP
- TNFSF11 -> TNFRSF11B; TNFRSF11A
- TNFSF12 -> TNFRSF12A
- CD70 -> CD27
- INHBA is linked to ACVR2A and ACVR2B (relation type not given)
- INHBB is linked to ACVR2A, ACVR2B, the complex of ACVR1C + ACVR2A and the complex of ACVR1C + ACVR2B (relation type not given)
- GDF1 is linked to ACVR2A, ACVR2B, the complex of ACVR1C + ACVR2A and the complex of ACVR1C + ACVR2B (relation type not given)
- GDF3 is linked to ACVR2A, ACVR2B, the complex of ACVR1C + ACVR2A and the complex of ACVR1C + ACVR2B (relation type not given)
- NODAL is linked to ACVR2A, ACVR2B, the complex of ACVR1C + ACVR2A and the complex of ACVR1C + ACVR2B (relation type not given)
- MSTN -> the complex of TGFBR1 + ACVR2B; ACVR2B
- BMP5 -> the complex of ACVR2A + ACVR1; the complex of ACVR1 + ACVR2B; the complex of BMPR2 + ACVR1; the complex of BMPR1A + ACVR2A; the complex of BMPR1A + ACVR2B; the complex of BMPR1A + BMPR2; the complex of BMPR1B + ACVR2A; the complex of BMPR1B + ACVR2B; the complex of BMPR2 + BMPR1B
- BMP6 -> the complex of ACVR2A + ACVR1; the complex of ACVR1 + ACVR2B; the complex of BMPR2 + ACVR1; the complex of BMPR1A + ACVR2A; the complex of BMPR1A + ACVR2B; the complex of BMPR1A + BMPR2; the complex of BMPR1B + ACVR2A; the complex of BMPR1B + ACVR2B; the complex of BMPR2 + BMPR1B
- BMP7 -> the complex of ACVR2A + ACVR1; the complex of ACVR1 + ACVR2B; the complex of BMPR2 + ACVR1; the complex of BMPR1A + ACVR2A; the complex of BMPR1A + ACVR2B; the complex of BMPR1A + BMPR2; the complex of BMPR1B + ACVR2A; the complex of BMPR1B + ACVR2B; the complex of BMPR2 + BMPR1B
- BMP8A -> the complex of ACVR2A + ACVR1; the complex of ACVR1 + ACVR2B; the complex of BMPR2 + ACVR1; the complex of BMPR1A + ACVR2A; the complex of BMPR1A + ACVR2B; the complex of BMPR1A + BMPR2; the complex of BMPR1B + ACVR2A; the complex of BMPR1B + ACVR2B; the complex of BMPR2 + BMPR1B
- CCL24 -> CCR3
- XCL2/103096620 [XCL] -> XCR1
- IL13 -> the complex of IL13RA1 + IL4R; the complex of IL4R + IL13RA2; IL13RA1; IL13RA2
- IL10 -> the complex of IL10RB + IL10RA
- IL19 -> the complex of IL20RA + IL20RB
- IL17F -> the complex of IL17RA + IL17RC
- IL17C -> IL17RE
- CD40LG -> CD40
- TNFSF9 -> TNFRSF9
- GDF9 is linked to BMPR2 (relation type not given)
- CCL27 -> CCR3; CCR10
- CCL28 -> CCR3; CCR10
- CCL20 -> CCR6
- CX3CL1 -> CX3CR1
- EPO -> EPOR
- GH1 -> GHR
- PRL -> PRLR
- IL20 -> the complex of IL20RA + IL20RB; the complex of IL22RA1 + IL20RB
- IL24 -> the complex of IL20RA + IL20RB; the complex of IL22RA1 + IL20RB
- IL22 -> the complex of IL10RB + IL22RA1
- IL26 -> the complex of IL20RA + IL10RB
- IL25 -> the complex of IL17RB + IL17RA
- IL16 -> CD4
- TNFSF13 -> TNFRSF17; TNFRSF13B
- TNFSF13B -> TNFRSF17; TNFRSF13B
- AMH is linked to the complex of ACVR1 + AMHR2 and the complex of BMPR1A + AMHR2 (relation type not given)
- CSF3 -> CSF3R
- LEP -> LEPR
- IFNL3 -> the complex of IL10RB + IFNLR1
- IL34 -> CSF1R
- CSF1 -> CSF1R

Genes
- INHA (100009806): inhibin alpha subunit [K05500]
- CD40LG (100010217): CD40 ligand [K03161]
- NGF (100010246): nerve growth factor [K02582]
- TNFSF10 (100010299): tumor necrosis factor superfamily member 10 [K04721]
- INHBB (100010407): inhibin beta [K22687]
- BMP4 (100010652): bone morphogenetic protein 4 [K04662]
- EPOR (100010880): erythropoietin receptor [K05079]
- IL13RA2 (100010896): interleukin 13 receptor subunit alpha 2 [K05077]
- CRLF2 (100010930): cytokine receptor-like factor 2 [K05078]
- IL22RA1 (100011239): interleukin 22 receptor subunit alpha 1 [K05138]
- IFNLR1 (100011283): interferon lambda receptor 1 [K05140]
- CCR10 (100011497): C-C motif chemokine receptor 10 [K04185]
- TGFBR1 (100011507): transforming growth factor beta receptor 1 [K04674; EC 2.7.11.30]
- TNFSF11 (100011641): tumor necrosis factor superfamily member 11 [K05473]
- TNFRSF9 (100011698): TNF receptor superfamily member 9 [K05146]
- CXCR1 (100012266): C-X-C chemokine receptor type 1 [K04175]
- CXCR2 (100012302): C-X-C chemokine receptor type 2 [K05050]
- CXCR3 (100013032): C-X-C motif chemokine receptor 3 [K04188]
- IL16 (100013058): interleukin 16 [K22628]
- IL38 (100013210): interleukin 1 family member 10 (theta) [K05488]
- INHBA (100013637): inhibin beta [K04667]
- TNFSF15 (100013803): tumor necrosis factor superfamily member 15 [K05478]
- TNFSF8 (100013881): tumor necrosis factor superfamily member 8 [K05471]
- GDF3 (100013947): growth differentiation factor 3 [K22672]
- CXCL14 (100014077): C-X-C motif chemokine ligand 14 [K10033]
- RELT (100014264): RELT tumor necrosis factor receptor [K05156]
- IL17RB (100014269): interleukin 17 receptor B [K05165]
- EDA (100014487): ectodysplasin [K05480]
- IL27 (100014555): interleukin 27 [K22629]
- LEP (100014695): leptin [K05424]
- BMP5 (100014774): bone morphogenetic protein 5 [K04663]
- TNFRSF21 (100014789): TNF receptor superfamily member 21 [K05157]
- LTBR (100014805): lymphotoxin beta receptor [K03159]
- PRLR (100014991): prolactin receptor [K05081]
- CCR7 (100015808): C-C motif chemokine receptor 7 [K04182]
- IL21R (100016040): interleukin 21 receptor [K05075]
- CD4 (100016045): CD4 molecule [K06454]
- CXCL12 (100016207): C-X-C motif chemokine ligand 12 [K10031]
- IL17A (100016267): interleukin 17A [K05489]
- IL17F (100016305): interleukin 17F [K05494]
- BMPR1B (100016370): bone morphogenetic protein receptor type 1B [K13578; EC 2.7.11.30]
- CSF3 (100016618): colony stimulating factor 3 [K05423]
- CXCR4 (100016627): C-X-C motif chemokine receptor 4 [K04189]
- GDF1 (100016659): growth differentiation factor 1 [K05495]
- IL1RAP (100016835): interleukin 1 receptor accessory protein [K04723]
- GDF7 (100016948): growth differentiation factor 7 [K20013]
- CCL28 (100017094): C-C motif chemokine ligand 28 [K05513]
- 100017283: C-C motif chemokine 4-like [K12964]
- IL6ST (100017284): interleukin 6 signal transducer [K05060]
- 100017328: C-C motif chemokine 4-like [K12964]
- 100017364: C-C motif chemokine 4-like [K12964]
- 100017393: C-C motif chemokine 4-like [K12964]
- 100017436: C-C motif chemokine 4-like [K12964]
- TGFB2 (100017548): transforming growth factor beta 2 [K13376]
- IL1R2 (100017640): interleukin 1 receptor type 2 [K04387]
- TNFRSF12A (100017750): TNF receptor superfamily member 12A [K05149]
- IL1R1 (100017751): interleukin 1 receptor type 1 [K04386]
- IL36R (100017791): interleukin 1 receptor like 2 [K05172]
- PRL (100017831): prolactin [K05439]
- IL33R (100017856): interleukin 1 receptor like 1 [K05171]
- IL18R1 (100017899): interleukin 18 receptor 1 [K05173]
- IL18RAP (100017931): interleukin 18 receptor accessory protein [K05174]
- TGFB3 (100017937): transforming growth factor beta 3 [K13377]
- EPO (100018159): erythropoietin [K05437]
- BMP3 (100018204): bone morphogenetic protein 3 [K05496]
- IL12A (100018516): interleukin 12A [K05406]
- LIF (100018708): leukemia inhibitory factor [K05419]
- CTF1 (100018724): cardiotrophin 1 [K05422]
- IL5 (100018747): interleukin 5 [K05428]
- ACVR2A (100018756): activin [K04670; EC 2.7.11.30]
- BMPR2 (100018765): bone morphogenetic protein receptor type 2 [K04671; EC 2.7.11.30]
- GDF2 (100018816): growth differentiation factor 2 [K05503]
- GDF10 (100018852): growth differentiation factor 10 [K22674]
- ACVRL1 (100018869): activin A receptor like type 1 [K13594; EC 2.7.11.30]
- XCL2 (100018887): C motif chemokine [K05507]
- 100018972: uncharacterized LOC100018972 [K04188]
- GDF9 (100019038): growth differentiation factor 9 [K22673]
- TGFB1 (100019183): transforming growth factor beta 1 [K13375]
- OSMR (100019300): oncostatin M receptor [K05057]
- LIFR (100019437): leukemia inhibitory factor receptor alpha [K05058]
- AMH (100019515): anti-Mullerian hormone [K04665]
- IL19 (100019862): interleukin 19 [K05444]
- IL20 (100019917): interleukin 20 [K22667]
- IL24 (100019950): interleukin 24 [K22668]
- ACKR3 (100020044): atypical chemokine receptor 3 [K04304]
- EDAR (100020365): ectodysplasin [K05162]
- BMP6 (100020435): bone morphogenetic protein 6 [K16620]
- BMP15 (100020545): bone morphogenetic protein 15 [K05498]
- IL6R (100020561): interleukin 6 receptor [K05055]
- IL7R (100020565): interleukin 7 receptor [K05072]
- 100020842: C-C motif chemokine 4-like [K12964]
- CCL5 (100021011): C-C motif chemokine ligand 5 [K12499]
- CCL20 (100021210): C-C motif chemokine ligand 20 [K14625]
- IFNB1 (100021258): interferon beta [K05415]
- IFN3 (100021290): type I interferon 3 [K05414]
- ACVR1C (100021309): activin [K13568; EC 2.7.11.30]
- IFN7 (100021311): type I interferon 7 [K05414]
- IFN4 (100021340): type I interferon 4 [K05414]
- 100021368: interferon tau-2-like [K05414]
- MSTN (100021378): myostatin [K05497]
- CCL22 (100021382): C-C motif chemokine ligand 22 [K21095]
- 100021419: interferon tau-2-like [K05414]
- ACVR1 (100021438): activin [K04675; EC 2.7.11.30]
- 100021467: interferon alpha-16-like [K05414]
- CCL17 (100021471): C-C motif chemokine 17 [K21083]
- IFN2 (100021487): type I interferon 2 [K05414]
- IL17RA (100021492): interleukin 17 receptor A [K05164]
- NGFR (100021774): nerve growth factor receptor [K02583]
- IL26 (100021813): interleukin 26 [K05446]
- IL5RA (100022206): interleukin 5 receptor subunit alpha [K05067]
- CD40 (100022240): CD40 molecule [K03160]
- 100022317: C-C motif chemokine 3-like 1 [K05408]
- IL13RA1 (100022626): interleukin 13 receptor subunit alpha 1 [K05076]
- EBI3 (100022641): Epstein-Barr virus induced 3 [K24476]
- RELL1 (100022827): RELT like 1 [K26541]
- LTA (100023043): lymphotoxin alpha [K05468]
- TNF (100023069): tumor necrosis factor [K03156]
- LTB (100023098): lymphotoxin beta [K03157]
- IFNK (100023316): interferon kappa [K05441]
- 100023438: C-C chemokine receptor type 5-like [K04180]
- NODAL (100023464): nodal growth differentiation factor [K04666]
- IL17D (100023643): interleukin 17D [K05492]
- IL8 (100023722): interleukin-8 [K10030]
- CXCL1 (100023783): growth-regulated alpha protein [K05505]
- IL20RB (100024106): interleukin 20 receptor subunit beta [K05137]
- IL17RE (100024110): interleukin 17 receptor E [K05168]
- IL17RC (100024129): interleukin 17 receptor C [K05166]
- TNFRSF19 (100024417): TNF receptor superfamily member 19 [K05155]
- IL34 (100024569): interleukin 34 [K22633]
- TNFSF13B (100024583): tumor necrosis factor superfamily member 13b [K05476]
- TNFRSF11A (100024621): TNF receptor superfamily member 11a [K05147]
- 100024870: tumor necrosis factor receptor superfamily member 16-like [K02583]
- IL2RB (100025393): interleukin 2 receptor subunit beta [K05069]
- CXCL11 (100025996): C-X-C motif chemokine ligand 11 [K12672]
- IL1B (100026024): interleukin 1 beta [K04519]
- 100026042: interleukin 36 beta [K05486]
- IL17C (100026064): interleukin 17C [K05491]
- IL36A (100026065): interleukin-36 alpha [K05487]
- 100026087: interleukin 36 gamma [K05487]
- THPO (100026113): thrombopoietin [K06854]
- IL36RN (100026133): interleukin 36 receptor antagonist [K05483]
- TNFSF14 (100026161): tumor necrosis factor superfamily member 14 [K05477]
- IL1RN (100026175): interleukin 1 receptor antagonist [K05481]
- EDA2R (100026207): ectodysplasin A2 receptor [K05163]
- IL10RB (100026691): interleukin 10 receptor subunit beta [K05135]
- TNFRSF25 (100026712): TNF receptor superfamily member 25 [K05160]
- BMPR1A (100026839): bone morphogenetic protein receptor type 1A [K04673; EC 2.7.11.30]
- BMP7 (100027751): bone morphogenetic protein 7 [K16621]
- RELL2 (100027838): RELT like 2 [K26541]
- INHBC (100028025): inhibin beta [K22688]
- CCR4 (100028636): C-C motif chemokine receptor 4 [K04179]
- CX3CR1 (100028655): C-X3-C motif chemokine receptor 1 [K04192]
- 100028671: C-C chemokine receptor type 8-like [K04183]
- 100028687: C-C chemokine receptor type 8-like [K04183]
- CCL21 (100028728): C-C motif chemokine ligand 21 [K16062]
- GDF5 (100028734): growth differentiation factor 5 [K04664]
- CCL19 (100028745): C-C motif chemokine ligand 19 [K05512]
- CCL27 (100028763): C-C motif chemokine ligand 27 [K16598]
- CNTFR (100028872): ciliary neurotrophic factor receptor [K05059]
- CSF1R (100028926): colony stimulating factor 1 receptor [K05090; EC 2.7.10.1]
- BMP10 (100029254): bone morphogenetic protein 10 [K22670]
- ACVR2B (100029516): activin [K13596; EC 2.7.11.30]
- 100029731: C-C chemokine receptor type 5-like [K04180]
- CCR9 (100029937): C-C motif chemokine receptor 9 [K04184]
- XCR1 (100029955): X-C motif chemokine receptor 1 [K04193]
- CCR1 (100029967): C-C chemokine receptor type 1 [K04176]
- CCR3 (100029988): C-C chemokine receptor type 3 [K04178]
- 100030002: C-C chemokine receptor type 5-like [K04180]
- GDF6 (100030130): growth differentiation factor 6 [K20012]
- IL12B (100030276): interleukin 12B [K05425]
- IL25 (100030598): interleukin 25 [K05493]
- LEPR (100031062): leptin receptor [K05062]
- CXCR5 (100031379): C-X-C motif chemokine receptor 5 [K04190]
- IL10RA (100031533): interleukin 10 receptor subunit alpha [K05134]
- IL20RA (100031550): interleukin 20 receptor subunit alpha [K05136]
- IFNGR1 (100031565): interferon gamma receptor 1 [K05132]
- CSF3R (100031592): colony stimulating factor 3 receptor [K05061]
- BMP2 (100031674): bone morphogenetic protein 2 [K21283]
- TNFRSF11B (100031818): TNF receptor superfamily member 11b [K05148]
- TGFBR2 (100031897): transforming growth factor beta receptor 2 [K04388; EC 2.7.11.30]
- IL31RA (100031967): interleukin 31 receptor [K22630]
- BMP8A (100031977): bone morphogenetic protein 8B [K16622]
- CCR6 (100032608): C-C motif chemokine receptor 6 [K04181]
- CSF1 (100033077): colony stimulating factor 1 [K05453]
- TNFSF12 (100551511): tumor necrosis factor superfamily member 12 [K05474]
- TNFSF13 (100551512): tumor necrosis factor (ligand) superfamily, member 13 [K05475]
- IL10 (100616748): interleukin 10 [K05443]
- IL11RA (100618445): interleukin 11 receptor subunit alpha [K05056]
- CNTF (100619162): ciliary neurotrophic factor [K05420]
- IL2 (100619184): interleukin 2 [K05429]
- ACKR4 (100619316): atypical chemokine receptor 4 [K04186]
- IL2RG (100619507): interleukin 2 receptor subunit gamma [K05070]
- IL23R (100619782): interleukin 23 receptor [K05065]
- TNFRSF4 (103091901): TNF receptor superfamily member 18 [K05154]
- CX3CL1 (103091999): C-X3-C motif chemokine ligand 1 [K05508]
- IL15 (103092205): interleukin 15 [K05433]
- TSLP (103092330): uncharacterized LOC103092330 [K05436]
- GDF15 (103092471): growth/differentiation factor 15 [K05504]
- IL4R (103092514): interleukin 4 receptor [K05071]
- IFNAR2 (103092556): interferon alpha and beta receptor subunit 2 [K05131]
- IL15RA (103092906): interleukin 15 receptor subunit alpha [K05074]
- IL2RA (103093188): interleukin 2 receptor subunit alpha [K05068]
- TNFSF4 (103093278): tumor necrosis factor superfamily member 4 [K05469]
- 103093665: C-C motif chemokine 2-like [K14624]
- IL33 (103093888): interleukin-33 [K12967]
- 103093950: interleukin-9 receptor-like [K05073]
- CSF2 (103094208): colony stimulating factor 2 [K05427]
- OSM (103094214): oncostatin M [K05418]
- AMHR2 (103094289): anti-Muellerian hormone type-2 receptor-like [K04672; EC 2.7.11.30]
- IL3RA (103094311): interleukin 3 receptor subunit alpha [K04737]
- CXCL16 (103094355): C-X-C motif chemokine ligand 16 [K10035]
- 103094967: cardiotrophin-2-like [K24382]
- CSF2RA (103094977): granulocyte-macrophage colony-stimulating factor receptor subunit alpha [K05066]
- CXCR6 (103095251): C-X-C motif chemokine receptor 6 [K04191]
- 103096620: C motif chemokine [K05507]
- CD27 (103096842): CD27 molecule [K05144]
- IL27RA (103096891): interleukin 27 receptor subunit alpha [K19598]
- TNFRSF1B (103097127): TNF receptor superfamily member 1B [K05141]
- IFNL3 (103098387): interferon lambda 3 [K22669]
- 103099606: C-C motif chemokine 3-like [K12964]
- TNFRSF10A (103100524): tumor necrosis factor receptor superfamily member 10A [K04722]
- 103100967: C-C motif chemokine 5-like [K05408]
- CXCL13 (103101025): C-X-C motif chemokine ligand 13 [K10032]
- 103101147: C-C motif chemokine 3-like [K05408]
- 103101192: interleukin 18 [K05482]
- 103101367: interleukin 18 [K05482]
- 103101444: C-C motif chemokine 4-like [K12964]
- CCL24 (103101510): C-C motif chemokine 24 [K21097]
- CXCL9 (103102273): C-X-C motif chemokine ligand 9 [K05416]
- TNFSF9 (103102366): tumor necrosis factor superfamily member 9 [K05472]
- 103102395: interleukin 18 [K05482]
- CD70 (103102545): CD70 molecule [K05470]
- CCL25 (103102658): C-C motif chemokine ligand 25 [K13072]
- IL13 (103103487): interleukin 13 [K05435]
- CXCL10 (103103530): C-X-C motif chemokine ligand 10 [K12671]
- TNFRSF6B (103103564): TNF receptor superfamily member 6b [K05143]
- IL6 (103104339): interleukin 6 [K05405]
- TNFRSF1A (103104450): TNF receptor superfamily member 1A [K03158]
- CXCL17 (103104683): C-X-C motif chemokine ligand 17 [K22627]
- TNFRSF13B (103104777): TNF receptor superfamily member 13B [K05150]
- IL12RB2 (103105069): interleukin 12 receptor subunit beta 2 [K05064]
- IL12RB1 (103105099): interleukin 12 receptor subunit beta 1 [K05063]
- IL9 (103105574): interleukin 9 [K05432]
- CSF2RB (103105584): colony stimulating factor 2 receptor beta common subunit [K04738]
- TNFRSF17 (103105734): TNF receptor superfamily member 17 [K05153]
- IL1A (103105940): interleukin 1 alpha [K04383]
- IFNGR2 (103106298): interferon gamma receptor 2 [K05133]
- IL7 (103106447): interleukin 7 [K05431]
- IL22 (103106456): interleukin 22 [K05445]
- GDF15 (107652058): growth differentiation factor 15 [K05504]
- GHR (554180): growth hormone receptor [K05080]
- GH1 (554243): growth hormone 1 [K05438]
